EMBL GEMs Lysinibacillus macroides DSM 54: Tyrosine, Tryptophan, and Phenylalanine Metabolism
Organism: Lysinibacillus macroides DSM 54
20 reactions and 32 genes.
The model file names no subsystems; reactions are grouped by the subsystem or pathway that their identifiers have in BiGG, VMH, KEGG or MetaCyc, so a group may be only a fragment of its pathway.

1. 3-deoxy-D-arabino-heptulosonate 7-phosphate synthetase, EC 2.5.1.54
   D-Erythrose 4-phosphate + H2O + Phosphoenolpyruvate => 2-Dehydro-3-deoxy-D-arabino-heptonate 7-phosphate + Phosphate  (cytosol)
   Genes: WP_053996593.1

2. 3-dehydroquinate synthase, EC 4.2.3.4
   2-Dehydro-3-deoxy-D-arabino-heptonate 7-phosphate => 3-Dehydroquinate + Phosphate  (cytosol)
   Genes: WP_053994337.1

3. 3-dehydroquinate dehydratase, irreversible, EC 4.2.1.10
   3-Dehydroquinate => 3-Dehydroshikimate + H2O  (cytosol)
   Genes: WP_053994429.1

4. Shikimate dehydrogenase, EC 1.1.1.282
   3-Dehydroshikimate + H+ + NADPH <=> NADP+ + Shikimate  (cytosol)
   Genes: WP_053996232.1

5. Shikimate kinase, EC 2.7.1.71
   ATP + Shikimate => ADP + H+ + Shikimate 5-phosphate  (cytosol)
   Genes: WP_053994402.1

6. 3-phosphoshikimate 1-carboxyvinyltransferase, EC 2.5.1.19
   Phosphoenolpyruvate + Shikimate 5-phosphate <=> 5-O-(1-Carboxyvinyl)-3-phosphoshikimate + Phosphate  (cytosol)
   Genes: WP_053994341.1

7. Chorismate synthase, EC 4.2.3.5
   5-O-(1-Carboxyvinyl)-3-phosphoshikimate => Chorismate + Phosphate  (cytosol)
   Genes: WP_053994336.1

8. Anthranilate synthase, EC 4.1.3.27
   Chorismate + L-Glutamine => Anthranilate + L-Glutamate + H+ + Pyruvate  (cytosol)
   Genes: WP_053994057.1 or WP_053996282.1 or WP_053996283.1 or (WP_053996102.1 and WP_053996103.1)

9. Anthranilate phosphoribosyltransferase, EC 2.4.2.18
   Anthranilate + 5-Phospho-alpha-D-ribose 1-diphosphate => Diphosphate + N-(5-Phospho-D-ribosyl)anthranilate  (cytosol)
   Genes: WP_053996283.1

10. Phosphoribosylanthranilate isomerase (irreversible), EC 5.3.1.24
   N-(5-Phospho-D-ribosyl)anthranilate => 1-(2-Carboxyphenylamino)-1-deoxy-D-ribulose 5-phosphate  (cytosol)
   Genes: WP_053996281.1

11. Indole-3-glycerol-phosphate synthase, EC 4.1.1.48
   1-(2-Carboxyphenylamino)-1-deoxy-D-ribulose 5-phosphate + H+ => C'-(3-Indolyl)-glycerol 3-phosphate + CO2 + H2O  (cytosol)
   Genes: WP_053996282.1

12. Tryptophan synthase (indoleglycerol phosphate), EC 4.2.1.20
   C'-(3-Indolyl)-glycerol 3-phosphate + L-Serine => Glyceraldehyde 3-phosphate + H2O + L-Tryptophan  (cytosol)
   Genes: (WP_053993196.1 and WP_053996279.1) or (WP_053996279.1 and WP_053996280.1)

13. Tryptophan synthase (indoleglycerol phosphate), EC 4.2.1.20
   C'-(3-Indolyl)-glycerol 3-phosphate => Glyceraldehyde 3-phosphate + Indole  (cytosol)
   Genes: WP_053996279.1

14. Tryptophan synthase (indole), EC 4.2.1.20
   Indole + L-Serine => H2O + L-Tryptophan  (cytosol)
   Genes: WP_053996280.1

15. Phenylalanine transaminase, EC 2.6.1.9
   2-Oxoglutarate + L-Phenylalanine <=> L-Glutamate + Phenylpyruvate  (cytosol)
   Genes: WP_053993433.1 or WP_053994339.1 or WP_053994510.1 or WP_053994511.1 or WP_053994842.1 or WP_053995091.1 or WP_053995103.1 or WP_053995681.1 or WP_053995755.1 or WP_053995815.1 or WP_053996781.1 or WP_053996796.1

16. Tyrosine transaminase, EC 2.6.1.1, 2.6.1.5, 2.6.1.57
   2-Oxoglutarate + L-Tyrosine <=> 3-(4-Hydroxyphenyl)pyruvate + L-Glutamate  (cytosol)
   Genes: WP_053993433.1 or WP_053994339.1 or WP_053994510.1 or WP_053994511.1 or WP_053994842.1 or WP_053995091.1 or WP_053995103.1 or WP_053995681.1 or WP_053995755.1 or WP_053996781.1

17. Indolepyruvate ferredoxin oxidoreductase (phenylpyvurate)
   CoA + Phenylpyruvate + Ferredoxin (oxidized form 4:2) <=> CO2 + H+ + Phenylacetyl-CoA + Ferredoxin (reduced form 4:2)  (cytosol)

18. Chorismate mutase, EC 5.4.99.5
   Chorismate => Prephenate  (cytosol)
   Genes: WP_053994338.1 or WP_053996302.1 or WP_053996593.1

19. Prephenate dehydrogenase, EC 1.3.1.12
   NAD+ + Prephenate => 3-(4-Hydroxyphenyl)pyruvate + CO2 + NADH  (cytosol)
   Genes: WP_053994340.1

20. Prephenate dehydratase, EC 4.2.1.91
   H+ + Prephenate => CO2 + H2O + Phenylpyruvate  (cytosol)
   Genes: WP_053996301.1